Organism: Balaenoptera physalus. Proteins placed by automatic annotation (unreviewed entries).

Sub-pathway: 5-aminolevulinate from glycine
Step 1 of 1: 5-aminolevulinate synthase (EC 2.3.1.37). Genes: E2I00_019029 (A0A643BNI1), E2I00_013488 (A0A643BV30)
  succinyl-CoA + glycine + H(+) = 5-aminolevulinate + CO2 + CoA [RHEA:12921]

Sub-pathway: coproporphyrinogen-III from 5-aminolevulinate
Step 1 of 4: porphobilinogen synthase (EC 4.2.1.24). Genes: E2I00_012828 (A0A6A1QJ31)
  2 5-aminolevulinate = porphobilinogen + 2 H2O + H(+) [RHEA:24064]
Step 3 of 4: uroporphyrinogen-III synthase (EC 4.2.1.75). Genes: E2I00_001374 (A0A643BKW7)
  hydroxymethylbilane = uroporphyrinogen III + H2O [RHEA:18965]
Step 4 of 4: uroporphyrinogen decarboxylase (EC 4.1.1.37). Genes: E2I00_009507 (A0A643BXL4)
  uroporphyrinogen III + 4 H(+) = coproporphyrinogen III + 4 CO2 [RHEA:19865]
  uroporphyrinogen I + 4 H(+) = coproporphyrinogen I + 4 CO2 [RHEA:31239]

Sub-pathway: protoporphyrinogen-IX from coproporphyrinogen-III (O2 route)
Step 1 of 1: coproporphyrinogen oxidase (EC 1.3.3.3). Genes: E2I00_015041 (A0A643BMT2)
  coproporphyrinogen III + O2 + 2 H(+) = protoporphyrinogen IX + 2 CO2 + 2 H2O [RHEA:18257]

Not placed at a step:
Other members. Genes: E2I00_007134 (A0A643BWQ5), E2I00_019227 (A0A6A1QID9)

Pathway: protoporphyrin-IX biosynthesis (porphyrin-containing compound metabolism) in Balaenoptera physalus.
